# External stimuli response > gravity > sensing and signalling > signalling protein factor (LAZY)

Organism: Oryza alta
Source: MapMan bin assignment (PLAZA 5.0)

Genes assigned to this bin (8):
GWHGAZTO012022, GWHGAZTO024538, GWHGAZTO045014, GWHGAZTO051561, GWHGAZTO064068, GWHGAZTO074656, GWHGAZTO092530, GWHGAZTO097989

Identifier: 26.3.1.2
Parent bin: External stimuli response > gravity > sensing and signalling
